Gut microbiome atlas model msp_0887: Chlorocyclohexane and chlorobenzene degradation
Organism: unclassified Lachnospiraceae (metagenomic species pangenome msp_0887)
4 reactions.
The model file names no subsystems; reactions are grouped by the subsystem or pathway that their identifiers have in BiGG, VMH, KEGG or MetaCyc, so a group may be only a fragment of its pathway.

1. 1,3,4,6-Tetrachloro-1,4-cyclohexadiene chlorohydrolase, EC 3.8.1.5
   H2O + 1,3,4,6-Tetrachloro-1,4-cyclohexadiene <-> H+ + Cl- + 2,4,5-Trichloro-2,5-cyclohexadiene-1-ol  (cytosol)

2. rxn03671, EC 3.8.1.5
   H2O + 2,4,5-Trichloro-2,5-cyclohexadiene-1-ol <-> H+ + Cl- + 2,5-Dichloro-2,5-cyclohexadiene-1,4-diol  (cytosol)

3. beta-hexachlorocyclohexane halidohydrolase, EC 3.8.1.5
   H2O + beta-BHC <-> H+ + Cl- + beta-2,3,4,5,6-Pentachlorocyclohexanol  (cytosol)

4. beta-2,3,4,5,6-Pentachlorocyclohexanol halidohydrolase, EC 3.8.1.5
   H2O + beta-2,3,4,5,6-Pentachlorocyclohexanol <-> H+ + Cl- + beta-2,3,5,6-Tetrachloro-1,4-cyclohexanediol  (cytosol)